DTMP biosynthesis via salvage pathway in Paracoccus tibetensis

Class: Pyrimidine metabolism. Proteins placed by automatic annotation (unreviewed entries).

Sub-pathway: dTMP from thymine
Step 1 of 2: thymidine phosphorylase (EC 2.4.2.4); pyrimidine-nucleoside phosphorylase (EC 2.4.2.2). Genes: deoA (SAMN05660710_02066, A0A1G5H9W3)
  thymidine + phosphate = 2-deoxy-alpha-D-ribose 1-phosphate + thymine [RHEA:16037]
